Organism: Oryza alta
Source: MapMan bin assignment (PLAZA 5.0)

Genes assigned to this bin (2):
- GWHGAZTO046990
- GWHGAZTO093791

MapMan bin: Lipid metabolism > fatty acid biosynthesis > fatty acid desaturation > trans-delta-3-hexadecenoic acid phosphatidylglycerol desaturase (FAD4)
Identifier: 5.1.7.4
Parent bin: Lipid metabolism > fatty acid biosynthesis > fatty acid desaturation
